Organism: Mus musculus (translated from human by orthology)

Regulation collected from pathway and interaction resources:
- Signalling regulators without a cited paper, each inhibits [this gene product]: Keap1 [KEGG]
- Signalling regulators without a cited paper, each activates [this gene product]: Mapk4, Mapk7 [KEGG]
- Binding partners, no direction known: Akr1a1 [KEGG]; Akr1b1 [KEGG]; Ass1 [KEGG]; Cnp [KEGG]; F2r [KEGG]; Gfer [KEGG]; Gsto2 [KEGG]; Hmox1 [KEGG]; Kmt2b [KEGG]; Kmt2d [KEGG]; Nos3 [KEGG]; Nppc [KEGG]; Nqo1 [KEGG]; Slc26a2 [KEGG]; Slc39a3 [KEGG]; Sqstm1 [KEGG]; Tas1r3 [KEGG]; Thbd [KEGG]; Txn [KEGG]; Txn2 [KEGG]

Target: Hebp1
Identifier: A0A140T8J4